Organism: Bacillus aquiflavi. Proteins placed by automatic annotation (unreviewed entries).

Member: 3-hydroxyacyl-CoA dehydrogenase (EC 1.1.1.35). Genes: G4D64_12605 (A0A6B3W371)
  a (3S)-3-hydroxyacyl-CoA + NAD(+) = a 3-oxoacyl-CoA + NADH + H(+) [RHEA:22432]

Pathway: fatty acid beta-oxidation (lipid metabolism) in Bacillus aquiflavi.
